Organism: Propioniciclava tarda. Proteins placed by automatic annotation (unreviewed entries).

Sub-pathway: sn-glycerol 3-phosphate from glycerol
Step 1 of 1: glycerol kinase (EC 2.7.1.30). Genes: glpK (ET996_05915, A0A4Q9KM89)
  glycerol + ATP = sn-glycerol 3-phosphate + ADP + H(+) [RHEA:21644]

Not placed at a step:
Other members. Genes: glpA (ET996_05920, A0A4Q9KNN6)

Pathway: glycerol degradation via glycerol kinase pathway (polyol metabolism) in Propioniciclava tarda.
